SapurV1A.2414s0010 targets
Salix purpurea, PlantRegMap

Method: promoter motif matches that lie in conserved elements or pass the FunTFBS conservation filter

Targets with a functional binding site (FunTFBS) (143):
SapurV1A.0001s0230, SapurV1A.0003s0870, SapurV1A.0004s0070, SapurV1A.0005s0280, SapurV1A.0006s0330, SapurV1A.0010s0550, SapurV1A.0011s0030, SapurV1A.0014s0710, SapurV1A.0017s0810, SapurV1A.0021s0480, SapurV1A.0021s0990, SapurV1A.0032s0100, SapurV1A.0034s0170, SapurV1A.0035s0540, SapurV1A.0035s0710, SapurV1A.0039s0370, SapurV1A.0043s0100, SapurV1A.0046s0390, SapurV1A.0056s0580, SapurV1A.0058s0300, SapurV1A.0062s0140, SapurV1A.0063s0100, SapurV1A.0063s0310, SapurV1A.0064s0420, SapurV1A.0065s0530,
SapurV1A.0066s0240, SapurV1A.0068s0140, SapurV1A.0070s0860, SapurV1A.0072s0360, SapurV1A.0077s0440, SapurV1A.0079s0120, SapurV1A.0089s0720, SapurV1A.0090s0090, SapurV1A.0095s0520, SapurV1A.0112s0230, SapurV1A.0122s0390, SapurV1A.0124s0010, SapurV1A.0124s0270, SapurV1A.0129s0120, SapurV1A.0129s0140, SapurV1A.0140s0300, SapurV1A.0141s0260, SapurV1A.0146s0220, SapurV1A.0153s0160, SapurV1A.0163s0240, SapurV1A.0171s0390, SapurV1A.0174s0150, SapurV1A.0176s0020, SapurV1A.0176s0120, SapurV1A.0188s0270,
SapurV1A.0206s0230, SapurV1A.0216s0100, SapurV1A.0219s0370, SapurV1A.0224s0150, SapurV1A.0225s0220, SapurV1A.0228s0240, SapurV1A.0248s0200, SapurV1A.0267s0010, SapurV1A.0269s0020, SapurV1A.0282s0200, SapurV1A.0285s0220, SapurV1A.0308s0050, SapurV1A.0308s0150, SapurV1A.0325s0200, SapurV1A.0326s0350, SapurV1A.0326s0360, SapurV1A.0327s0020, SapurV1A.0331s0180, SapurV1A.0331s0190, SapurV1A.0352s0130, SapurV1A.0352s0180, SapurV1A.0383s0120, SapurV1A.0392s0060, SapurV1A.0395s0250, SapurV1A.0411s0020,
SapurV1A.0419s0110, SapurV1A.0424s0240, SapurV1A.0429s0100, SapurV1A.0480s0170, SapurV1A.0495s0070, SapurV1A.0502s0140, SapurV1A.0511s0070, SapurV1A.0516s0030, SapurV1A.0517s0060, SapurV1A.0521s0170, SapurV1A.0530s0090, SapurV1A.0548s0110, SapurV1A.0554s0170, SapurV1A.0633s0140, SapurV1A.0640s0200, SapurV1A.0656s0130, SapurV1A.0659s0120, SapurV1A.0678s0160, SapurV1A.0689s0090, SapurV1A.0702s0030, SapurV1A.0703s0200, SapurV1A.0715s0140, SapurV1A.0729s0150, SapurV1A.0734s0120, SapurV1A.0746s0040,
SapurV1A.0758s0130, SapurV1A.0774s0060, SapurV1A.0777s0100, SapurV1A.0807s0080, SapurV1A.0822s0060, SapurV1A.0845s0180, SapurV1A.0893s0050, SapurV1A.0894s0040, SapurV1A.0925s0100, SapurV1A.0982s0040, SapurV1A.0983s0050, SapurV1A.1029s0080, SapurV1A.1071s0090, SapurV1A.1093s0040, SapurV1A.1093s0060, SapurV1A.1113s0010, SapurV1A.1129s0070, SapurV1A.1168s0080, SapurV1A.1188s0120, SapurV1A.1209s0030, SapurV1A.1289s0070, SapurV1A.1302s0090, SapurV1A.1460s0060, SapurV1A.1500s0020, SapurV1A.1519s0030,
SapurV1A.1535s0050, SapurV1A.1577s0060, SapurV1A.1637s0010, SapurV1A.1649s0010, SapurV1A.1676s0040, SapurV1A.1686s0030, SapurV1A.1774s0010, SapurV1A.1935s0010, SapurV1A.2096s0030, SapurV1A.2176s0020, SapurV1A.2179s0020, SapurV1A.2259s0020, SapurV1A.2356s0040, SapurV1A.2504s0020, SapurV1A.2704s0010, SapurV1A.3052s0020, SapurV1A.3374s0040, SapurV1A.3393s0010

Targets with a motif in a conserved element (292):
SapurV1A.0002s0400, SapurV1A.0002s0650, SapurV1A.0003s0370, SapurV1A.0003s0520, SapurV1A.0003s0890, SapurV1A.0004s0180, SapurV1A.0005s0050, SapurV1A.0005s0940, SapurV1A.0005s1260, SapurV1A.0005s1380, SapurV1A.0006s0890, SapurV1A.0006s1070, SapurV1A.0006s1510, SapurV1A.0007s0080, SapurV1A.0008s0570, SapurV1A.0008s0580, SapurV1A.0009s0900, SapurV1A.0009s1160, SapurV1A.0010s0060, SapurV1A.0010s0350, SapurV1A.0010s0750, SapurV1A.0010s0860, SapurV1A.0010s0870, SapurV1A.0010s0880, SapurV1A.0013s0230,
SapurV1A.0014s0990, SapurV1A.0015s0830, SapurV1A.0015s0840, SapurV1A.0016s0290, SapurV1A.0017s0900, SapurV1A.0023s0660, SapurV1A.0024s0300, SapurV1A.0027s0430, SapurV1A.0027s0890, SapurV1A.0027s0960, SapurV1A.0029s0440, SapurV1A.0029s0600, SapurV1A.0031s0120, SapurV1A.0032s0330, SapurV1A.0035s0660, SapurV1A.0038s0110, SapurV1A.0038s0330, SapurV1A.0041s0420, SapurV1A.0041s0550, SapurV1A.0042s0560, SapurV1A.0043s0720, SapurV1A.0045s0220, SapurV1A.0045s0240, SapurV1A.0045s0720, SapurV1A.0047s0190,
SapurV1A.0051s0200, SapurV1A.0051s0560, SapurV1A.0052s0550, SapurV1A.0055s0020, SapurV1A.0056s0400, SapurV1A.0062s0030, SapurV1A.0063s0530, SapurV1A.0068s0130, SapurV1A.0071s0330, SapurV1A.0081s0110, SapurV1A.0083s0230, SapurV1A.0085s0390, SapurV1A.0086s0480, SapurV1A.0087s0080, SapurV1A.0090s0080, SapurV1A.0090s0720, SapurV1A.0093s0230, SapurV1A.0096s0130, SapurV1A.0100s0230, SapurV1A.0101s0150, SapurV1A.0103s0100, SapurV1A.0105s0340, SapurV1A.0108s0260, SapurV1A.0114s0130, SapurV1A.0115s0110,
SapurV1A.0116s0200, SapurV1A.0118s0350, SapurV1A.0121s0010, SapurV1A.0121s0140, SapurV1A.0125s0090, SapurV1A.0127s0050, SapurV1A.0135s0170, SapurV1A.0137s0150, SapurV1A.0141s0090, SapurV1A.0147s0150, SapurV1A.0149s0440, SapurV1A.0162s0380, SapurV1A.0163s0040, SapurV1A.0168s0440, SapurV1A.0172s0150, SapurV1A.0179s0270, SapurV1A.0181s0070, SapurV1A.0184s0070, SapurV1A.0185s0300, SapurV1A.0189s0270, SapurV1A.0190s0300, SapurV1A.0195s0150, SapurV1A.0195s0190, SapurV1A.0196s0290, SapurV1A.0197s0130,
SapurV1A.0199s0090, SapurV1A.0201s0230, SapurV1A.0202s0320, SapurV1A.0214s0400, SapurV1A.0216s0150, SapurV1A.0217s0150, SapurV1A.0220s0480, SapurV1A.0220s0500, SapurV1A.0222s0370, SapurV1A.0236s0180, SapurV1A.0236s0260, SapurV1A.0243s0350, SapurV1A.0244s0060, SapurV1A.0245s0130, SapurV1A.0245s0160, SapurV1A.0246s0200, SapurV1A.0256s0090, SapurV1A.0261s0180, SapurV1A.0262s0080, SapurV1A.0263s0090, SapurV1A.0263s0220, SapurV1A.0266s0260, SapurV1A.0270s0030, SapurV1A.0271s0030, SapurV1A.0271s0140,
SapurV1A.0273s0210, SapurV1A.0282s0270, SapurV1A.0284s0070, SapurV1A.0285s0230, SapurV1A.0289s0150, SapurV1A.0289s0160, SapurV1A.0290s0120, SapurV1A.0292s0010, SapurV1A.0294s0300, SapurV1A.0294s0310, SapurV1A.0300s0020, SapurV1A.0301s0040, SapurV1A.0308s0280, SapurV1A.0310s0240, SapurV1A.0311s0060, SapurV1A.0313s0180, SapurV1A.0315s0050, SapurV1A.0336s0070, SapurV1A.0339s0060, SapurV1A.0340s0020, SapurV1A.0340s0240, SapurV1A.0347s0040, SapurV1A.0350s0010, SapurV1A.0351s0030, SapurV1A.0351s0040,
SapurV1A.0360s0060, SapurV1A.0389s0280, SapurV1A.0403s0130, SapurV1A.0406s0010, SapurV1A.0417s0170, SapurV1A.0418s0120, SapurV1A.0429s0320, SapurV1A.0444s0180, SapurV1A.0464s0160, SapurV1A.0468s0200, SapurV1A.0472s0060, SapurV1A.0482s0040, SapurV1A.0490s0110, SapurV1A.0499s0150, SapurV1A.0499s0160, SapurV1A.0514s0110, SapurV1A.0515s0110, SapurV1A.0518s0240, SapurV1A.0519s0100, SapurV1A.0521s0090, SapurV1A.0531s0060, SapurV1A.0537s0020, SapurV1A.0549s0160, SapurV1A.0558s0070, SapurV1A.0569s0090,
SapurV1A.0572s0030, SapurV1A.0573s0090, SapurV1A.0574s0200, SapurV1A.0577s0160, SapurV1A.0580s0010, SapurV1A.0604s0150, SapurV1A.0610s0060, SapurV1A.0611s0130, SapurV1A.0614s0130, SapurV1A.0614s0140, SapurV1A.0634s0150, SapurV1A.0635s0040, SapurV1A.0645s0180, SapurV1A.0652s0060, SapurV1A.0667s0140, SapurV1A.0691s0060, SapurV1A.0691s0140, SapurV1A.0691s0170, SapurV1A.0702s0070, SapurV1A.0717s0120, SapurV1A.0721s0110, SapurV1A.0730s0110, SapurV1A.0740s0040, SapurV1A.0740s0090, SapurV1A.0764s0010,
SapurV1A.0770s0070, SapurV1A.0775s0230, SapurV1A.0784s0180, SapurV1A.0786s0060, SapurV1A.0798s0020, SapurV1A.0800s0090, SapurV1A.0809s0020, SapurV1A.0820s0120, SapurV1A.0826s0050, SapurV1A.0833s0110, SapurV1A.0894s0070, SapurV1A.0903s0060, SapurV1A.0914s0080, SapurV1A.0919s0010, SapurV1A.0940s0010, SapurV1A.0971s0050, SapurV1A.0971s0060, SapurV1A.1016s0020, SapurV1A.1019s0030, SapurV1A.1028s0020, SapurV1A.1040s0030, SapurV1A.1042s0030, SapurV1A.1055s0160, SapurV1A.1065s0070, SapurV1A.1106s0050,
SapurV1A.1110s0040, SapurV1A.1124s0170, SapurV1A.1128s0090, SapurV1A.1134s0010, SapurV1A.1177s0050, SapurV1A.1185s0100, SapurV1A.1188s0110, SapurV1A.1211s0020, SapurV1A.1220s0020, SapurV1A.1240s0040, SapurV1A.1241s0040, SapurV1A.1258s0050, SapurV1A.1259s0030, SapurV1A.1263s0110, SapurV1A.1346s0040, SapurV1A.1346s0050, SapurV1A.1388s0040, SapurV1A.1453s0020, SapurV1A.1460s0110, SapurV1A.1463s0040, SapurV1A.1467s0050, SapurV1A.1472s0140, SapurV1A.1515s0030, SapurV1A.1523s0080, SapurV1A.1530s0050,
SapurV1A.1584s0060, SapurV1A.1604s0020, SapurV1A.1617s0070, SapurV1A.1648s0030, SapurV1A.1725s0020, SapurV1A.1744s0010, SapurV1A.1769s0020, SapurV1A.1813s0010, SapurV1A.1821s0020, SapurV1A.1856s0060, SapurV1A.1889s0020, SapurV1A.1917s0020, SapurV1A.1937s0010, SapurV1A.1945s0040, SapurV1A.1989s0020, SapurV1A.1993s0020, SapurV1A.1994s0030, SapurV1A.2068s0010, SapurV1A.2125s0010, SapurV1A.2164s0010, SapurV1A.2169s0010, SapurV1A.2176s0010, SapurV1A.2250s0010, SapurV1A.2283s0010, SapurV1A.2312s0030,
SapurV1A.2353s0020, SapurV1A.2509s0020, SapurV1A.2535s0030, SapurV1A.2542s0030, SapurV1A.2546s0020, SapurV1A.2801s0030, SapurV1A.2921s0010, SapurV1A.3069s0040, SapurV1A.3411s0010, SapurV1A.3506s0010, SapurV1A.3588s0010, SapurV1A.3691s0010, SapurV1A.3705s0010, SapurV1A.3767s0010, SapurV1A.3851s0010, SapurV1A.4071s0020, SapurV1A.4666s0010
